lipoate biosynthesis and incorporation I

Organism: Theobroma cacao
Source: CocoaCyc enzyme list, placed on PMN pathways by enzyme name (computationally predicted pathway/genome database)

Identifier: PWY0-501
Pathway class: Lipoate Biosynthesis and Salvage
Linked pathways: an octanoyl-[acp] -> palmitate biosynthesis II (bacteria and plants); an octanoyl-[acp] -> palmitate biosynthesis II (bacteria and plants)
Evidence in the reference record: experimental

Summary (from the reference record of this pathway):
In Arabidopsis, elements of the pathway for lipoate biosynthesis appear to be present in both chloroplasts and mitochondria [PMID 12062419]. Lipoate synthase is found in both of these organelles [PMID 9808738, 12062419]. There is also evidence that octanoyl-ACP is produced in spinach [PMID 1988450] and pea [PMID 10671542].

Steps:
1. an octanoyl-[acp] + a [lipoyl-carrier protein]-L-lysine => a [lipoyl-carrier protein] N6-octanoyl-L-lysine + a soluble [acyl-carrier protein] + H+ (EC 2.3.1.181; RXN0-947)
   enzyme: octanoyl transferase, encoded by Thecc.08G019900, Thecc.09G219400
2. 2 S-adenosyl-L-methionine + a [lipoyl-carrier protein] N6-octanoyl-L-lysine + an [Fe-S] cluster scaffold protein carrying a [4Fe-4S]+2 cluster + 6 H+ + 2 reduced ferredoxin [iron-sulfur] cluster => a [lipoyl-carrier protein]-N6-[(R)-dihydrolipoyl]-L-lysine + 2 5'-deoxyadenosine + 2 L-methionine + an [Fe-S] cluster scaffold protein + 2 S2- + 4 Fe2+ + 2 oxidized ferredoxin [iron-sulfur] cluster (EC 2.8.1.8; RXN0-949)
   enzyme: lipoyl synthase, encoded by Thecc.02G151900, Thecc.02G174300

Genes (4): Thecc.08G019900, Thecc.09G219400, Thecc.02G151900, Thecc.02G174300
